Organism: Davidia involucrata
Source: MapMan bin assignment (PLAZA 5.0)

Genes assigned to this bin (10):
Dinv34105 Dinv10673 Dinv02508 Dinv16696 Dinv10666 Dinv42860 Dinv43240 Dinv10669 Dinv40972 Dinv38755

MapMan bin: Protein biosynthesis > translation elongation > eEF5 poly-P/G elongation factor activity > poly-P/G elongation factor (eEF5/eIF5A)
Identifier: 17.5.3.1
Parent bin: Protein biosynthesis > translation elongation > eEF5 poly-P/G elongation factor activity
